Organism: Physcomitrium patens
Source: MapMan bin assignment (PLAZA 5.0)

Glycerol-3-phosphate acyltransferase (3):
- LOC112282683 (glycerol-3-phosphate acyltransferase RAM2)
- LOC112283247 (glycerol-3-phosphate acyltransferase RAM2)
- LOC112292709 (glycerol-3-phosphate acyltransferase RAM2)

MapMan bin: Lipid metabolism > glycerolipid biosynthesis > phosphatidate > mitochondrial lysophosphatidate biosynthesis
Identifier: 5.2.1.3
Parent bin: Lipid metabolism > glycerolipid biosynthesis > phosphatidate
Child terms with annotated genes: Lipid metabolism > glycerolipid biosynthesis > phosphatidate > mitochondrial lysophosphatidate biosynthesis > glycerol-3-phosphate acyltransferase (GPAT1-3) (3)
